Organism: Agrococcus sp. SGAir0287, genome GCF_005484985.1 (Actinomycetota); 11 of 16 orthologous groups of one pathway present.

- GltA, Citrate synthase (COG0372; EC 2.3.3.16): C1N71_RS04805 (WP_137755376.1, 429 aa), C1N71_RS06335 (WP_137755629.1, 374 aa)
  oxaloacetate + acetyl-CoA + H2O = citrate + CoA + H(+)
- AcnA, Aconitase A (COG1048; EC 4.2.1.3): C1N71_RS07885 (WP_137755887.1, 953 aa)
  citrate = D-threo-isocitrate
- IcdM, Isocitrate dehydrogenase (COG2838; EC 1.1.1.42): C1N71_RS11535 (WP_137756539.1, 739 aa)
  D-threo-isocitrate + NADP(+) = 2-oxoglutarate + CO2 + NADPH
- LeuB, Isocitrate dehydrogenase (COG0473; EC 1.1.1.42): C1N71_RS00810 (WP_137754671.1, 350 aa), C1N71_RS04305 (WP_254678093.1, 348 aa)
  D-threo-isocitrate + NADP(+) = 2-oxoglutarate + CO2 + NADPH
- SucA, 2-oxoglutarate dehydrogenase complex, dehydrogenase (E1) component (COG0567; EC 1.2.4.2): C1N71_RS05370 (WP_137755472.1, 1258 aa)
  N(6)-[(R)-lipoyl]-L-lysyl-[protein] + 2-oxoglutarate + H(+) = N(6)-[(R)-S(8)-succinyldihydrolipoyl]-L-lysyl-[protein] + CO2
- SucD, Succinyl-CoA synthetase, alpha subunit (COG0074; EC 6.2.1.5): C1N71_RS11550 (WP_137756542.1, 299 aa)
  succinate + ATP + CoA = succinyl-CoA + ADP + phosphate
- SucC, Succinyl-CoA synthetase, beta subunit (COG0045; EC 6.2.1.5): C1N71_RS11555 (WP_137756543.1, 388 aa)
  succinate + ATP + CoA = succinyl-CoA + ADP + phosphate
- SdhA, Succinate dehydrogenase, flavoprotein subunit (COG1053; EC 1.3.5.1): C1N71_RS03420 (WP_137755132.1, 597 aa)
  a quinone + succinate = fumarate + a quinol
- SdhB/FrdB, Succinate dehydrogenase, Fe-S protein subunit (COG0479; EC 1.3.5.1): C1N71_RS03415 (WP_137757171.1, 253 aa)
  a quinone + succinate = fumarate + a quinol
- FumC, Fumarase hydratase, class II (COG0114; EC 4.2.1.2): C1N71_RS10490 (WP_137756350.1, 465 aa)
  (S)-malate = fumarate + H2O
- AllD, Malate dehydrogenase (COG2055; EC 1.1.1.37): C1N71_RS11385 (WP_175414196.1, 345 aa), C1N71_RS12855 (WP_217495999.1, 329 aa)
  (S)-malate + NAD(+) = oxaloacetate + NADH + H(+)
Not found in this genome: AcnB (COG1049), Icd (COG0538), TtdA (COG1951), FumA (COG1838), Mdh (COG0039)

Pathway or system: TCA cycle.
